L-lysine degradation via saccharopine pathway in Solimonas terrae

Class: Amino-acid degradation. Proteins placed by automatic annotation (unreviewed entries).

Sub-pathway: glutaryl-CoA from L-lysine
Step 6 of 6: dihydrolipoyllysine-residue succinyltransferase (EC 2.3.1.61). Genes: odhB (G7Y85_11650, A0A6M2BS43)
  N(6)-[(R)-dihydrolipoyl]-L-lysyl-[protein] + succinyl-CoA = N(6)-[(R)-S(8)-succinyldihydrolipoyl]-L-lysyl-[protein] + CoA [RHEA:15213]
